Pathway: Carbon fixation in photosynthetic organisms - Enterobacter quasiroggenkampii
KEGG pathway equ00710
Organism: Enterobacter quasiroggenkampii (Prokaryotes > Bacteria > Enterobacteria > Enterobacter)
Projected from a reference pathway through KEGG orthologs, so not all of it need apply to this organism.
Class: Metabolism > Energy metabolism

[CAM (Crassulacean acid metabolism), dark (module M00168, complete in this genome)]
Step 1: Phosphoenolpyruvate + CO2 => Oxaloacetate. Orthophosphate + Oxaloacetate <=> H2O + Phosphoenolpyruvate + CO2 (R00345, EC 4.1.1.31). Catalysed by phosphoenolpyruvate carboxylase: ppc (OM418_21655).
Step 2: Oxaloacetate => (S)-Malate. (S)-Malate + NAD+ <=> Oxaloacetate + NADH + H+ (R00342, EC 1.1.1.37). Catalysed by malate dehydrogenase: mdh (OM418_19945).

[Reductive pentose phosphate cycle (Calvin cycle) (module M00165, partly present)]
Step 1: CO2 + D-Ribulose 1,5-bisphosphate => 3-Phospho-D-glycerate. Reaction R00024. No gene is listed for this step.
Step 2: 3-Phospho-D-glycerate => 3-Phospho-D-glyceroyl phosphate. ATP + 3-Phospho-D-glycerate <=> ADP + 3-Phospho-D-glyceroyl phosphate (R01512, EC 2.7.2.3). Catalysed by phosphoglycerate kinase: pgk (OM418_18310).
Step 3: 3-Phospho-D-glyceroyl phosphate => D-Glyceraldehyde 3-phosphate. D-Glyceraldehyde 3-phosphate + Orthophosphate + NAD+ <=> 3-Phospho-D-glyceroyl phosphate + NADH + H+ (R01061, EC 1.2.1.12). Catalysed by glyceraldehyde 3-phosphate dehydrogenase (phosphorylating): gapA (OM418_08590), gap (OM418_10545), gap (OM418_12985).
Step 4: D-Glyceraldehyde 3-phosphate <=> Glycerone phosphate (R01015, EC 5.3.1.1). Catalysed by triosephosphate isomerase (TIM): tpiA (OM418_21780).
Step 5: D-Glyceraldehyde 3-phosphate + Glycerone phosphate => D-Fructose 1,6-bisphosphate. D-Fructose 1,6-bisphosphate <=> Glycerone phosphate + D-Glyceraldehyde 3-phosphate (R01068, EC 4.1.2.13). Catalysed by fructose-bisphosphate aldolase, class II: OM418_01655, fbaA (OM418_18305); fructose-bisphosphate aldolase, class I: fbaB (OM418_14490).
Step 6: D-Fructose 1,6-bisphosphate => D-Fructose 6-phosphate. D-Fructose 1,6-bisphosphate + H2O <=> D-Fructose 6-phosphate + Orthophosphate (R00762, EC 3.1.3.11). Catalysed by fructose-1,6-bisphosphatase II: glpX (OM418_21760); fructose-1,6-bisphosphatase I: fbp (OM418_02325).
Step 7: D-Fructose 6-phosphate + D-Glyceraldehyde 3-phosphate <=> D-Erythrose 4-phosphate + D-Xylulose 5-phosphate (R01067, EC 2.2.1.1). Catalysed by transketolase: OM418_15385, OM418_15390, tkt (OM418_16025), tkt (OM418_18320).
Step 8: D-Erythrose 4-phosphate + Glycerone phosphate => Sedoheptulose 1,7-bisphosphate. Sedoheptulose 1,7-bisphosphate <=> Glycerone phosphate + D-Erythrose 4-phosphate (R01829, EC 4.1.2.13). Catalysed by fructose-bisphosphate aldolase, class II: OM418_01655, fbaA; fructose-bisphosphate aldolase, class I: fbaB.
Step 9: From the product of step 7: D-Erythrose 4-phosphate + D-Fructose 6-phosphate => Sedoheptulose 7-phosphate + D-Glyceraldehyde 3-phosphate. Sedoheptulose 7-phosphate + D-Glyceraldehyde 3-phosphate <=> D-Erythrose 4-phosphate + D-Fructose 6-phosphate (R08575, EC 2.2.1.2). Catalysed by transaldolase: tal (OM418_03270), tal (OM418_16020).
Step 10: From the product of step 8: Sedoheptulose 1,7-bisphosphate => Sedoheptulose 7-phosphate. Reaction R01845. No gene is listed for this step.
Step 11: Sedoheptulose 7-phosphate + D-Glyceraldehyde 3-phosphate <=> D-Ribose 5-phosphate + D-Xylulose 5-phosphate (R01641, EC 2.2.1.1). Catalysed by transketolase: OM418_15385, OM418_15390, tkt.
Step 12: D-Ribose 5-phosphate <=> D-Ribulose 5-phosphate (R01056, EC 5.3.1.6). Catalysed by ribose 5-phosphate isomerase A: rpiA (OM418_18280).
Step 13: From the product of step 11: D-Xylulose 5-phosphate => D-Ribulose 5-phosphate. D-Ribulose 5-phosphate <=> D-Xylulose 5-phosphate (R01529, EC 5.1.3.1). Catalysed by ribulose-phosphate 3-epimerase: rpe (OM418_20620).
Step 14: D-Ribulose 5-phosphate => D-Ribulose 1,5-bisphosphate. ATP + D-Ribulose 5-phosphate <=> ADP + D-Ribulose 1,5-bisphosphate (R01523, EC 2.7.1.19). Catalysed by phosphoribulokinase: OM418_20540.

[Further reactions]
* Oxaloacetate => Phosphoenolpyruvate. ATP + Oxaloacetate <=> ADP + Phosphoenolpyruvate + CO2 (R00341, EC 4.1.1.49). Catalysed by phosphoenolpyruvate carboxykinase (ATP): pckA (OM418_20700).
* (S)-Malate <=> Pyruvate + CO2. (S)-Malate + NADP+ <=> Pyruvate + CO2 + NADPH + H+ (R00216, EC 1.1.1.40). Catalysed by malate dehydrogenase (oxaloacetate-decarboxylating)(NADP+): maeB (OM418_16015).

[Modules complete in this genome]
* CAM (Crassulacean acid metabolism), dark (M00168)
